Glyoxylate Metabolism in Caulobacter henricii CF287
Subsystem of EMBL GEMs Caulobacter henricii CF287, a genome-scale metabolic model of Caulobacter henricii CF287. It holds 3 reactions and 2 genes.
The model file names no subsystems; reactions are grouped by the subsystem or pathway that their identifiers have in BiGG, VMH, KEGG or MetaCyc, so a group may be only a fragment of its pathway.

1. Glycerate kinase (GLYCK), EC 2.7.1.31
   ATP + (R)-Glycerate -> 3-Phospho-D-glycerate + ADP + H+  (cytosol)
   Genes: WP_035070372.1

2. Glycolate dehydrogenase (NAD) (GLYCLTDx), EC 1.1.1.79
   Glyoxylate + H+ + NADH -> Glycolate + NAD+  (cytosol)
   Genes: WP_035075878.1

3. Glycolate dehydrogenase (NADP) (GLYCLTDy), EC 1.1.1.79
   Glyoxylate + H+ + NADPH -> Glycolate + NADP+  (cytosol)
   Genes: WP_035075878.1